Protein lipoylation via exogenous pathway in Companilactobacillus suantsaicola

Class: Protein modification. Proteins placed by automatic annotation (unreviewed entries).

Sub-pathway: protein N(6)-(lipoyl)lysine from lipoate
Step 1 of 2: lipoate--protein ligase (EC 6.3.1.20). Genes: EGT49_12165 (A0A4Z0JGE4), EGT49_02490 (A0A4Z0JNH8)
  L-lysyl-[lipoyl-carrier protein] + (R)-lipoate + ATP = N(6)-[(R)-lipoyl]-L-lysyl-[lipoyl-carrier protein] + AMP + diphosphate + H(+) [RHEA:49288]
